Organism: Pectobacterium parmentieri. Proteins placed by automatic annotation (unreviewed entries).

Sub-pathway: protein N(6)-(lipoyl)lysine from octanoyl-[acyl-carrier-protein]
Step 1 of 2: lipoyl(octanoyl) transferase (EC 2.3.1.181). Genes: lipB (W5S_3153, A0A0H3I6R5)
  octanoyl-[ACP] + L-lysyl-[protein] = N(6)-octanoyl-L-lysyl-[protein] + holo-[ACP] + H(+) [RHEA:17665]
Step 2 of 2: lipoyl synthase (EC 2.8.1.8). Genes: lipA (W5S_3154, A0A0H3IBC5)
  [[Fe-S] cluster scaffold protein carrying a second [4Fe-4S](2+) cluster] + N(6)-octanoyl-L-lysyl-[protein] + 2 oxidized [2Fe-2S]-[ferredoxin] + 2 S-adenosyl-L-methionine + 4 H(+) = [[Fe-S] cluster scaffold protein] + N(6)-[(R)-dihydrolipoyl]-L-lysyl-[protein] + 4 Fe(3+) + 2 hydrogen sulfide + 2 5'-deoxyadenosine + 2 L-methionine + 2 reduced [2Fe-2S]-[ferredoxin] [RHEA:16585]

Pathway: protein lipoylation via endogenous pathway (protein modification) in Pectobacterium parmentieri.
